# Degradation of flavonoids - Streptomyces olivoreticuli
KEGG pathway sov00946
Organism: Streptomyces olivoreticuli (Prokaryotes > Bacteria > Actinomycetota > Streptomyces)
The steps and any description are KEGG's general ones. This genome's genes are matched to them by orthology.
Class: Metabolism > Biosynthesis of other secondary metabolites

[Reactions]
Daidzin => Daidzein. Daidzin + H2O <=> Daidzein + beta-D-Glucose (R13051, EC 3.2.1.21). Catalysed by beta-glucosidase: QZH56_25375; beta-glucosidase: QZH56_23410.
Genistin => Genistein. Genistin + H2O <=> Genistein + beta-D-Glucose (R13052, EC 3.2.1.21). Catalysed by beta-glucosidase: QZH56_25375; beta-glucosidase: QZH56_23410.
Isoquercitrin => Quercetin. Isoquercitrin + H2O <=> Quercetin + beta-D-Glucose (R13065, EC 3.2.1.21). Catalysed by beta-glucosidase: QZH56_25375; beta-glucosidase: QZH56_23410.
Naringenin 7-O-beta-D-glucoside => Naringenin. Naringenin 7-O-beta-D-glucoside + H2O <=> Naringenin + beta-D-Glucose (R13081, EC 3.2.1.21). Catalysed by beta-glucosidase: QZH56_25375; beta-glucosidase: QZH56_23410.
